Organism: Halomonas urumqiensis. Proteins placed by automatic annotation (unreviewed entries).

Member: pyruvate, water dikinase (EC 2.7.9.2). Genes: C1H70_05480 (A0A2N7ULZ1)
  pyruvate + ATP + H2O = phosphoenolpyruvate + AMP + phosphate + 2 H(+) [RHEA:11364]
Member: glucose-6-phosphate isomerase (EC 5.3.1.9). Genes: pgi (C1H70_15690, A0A2N7UCP5), pgi (C1H70_02835, A0A2N7UP37)
  alpha-D-glucose 6-phosphate = beta-D-fructose 6-phosphate [RHEA:11816]
Member: triose-phosphate isomerase (EC 5.3.1.1). Genes: tpiA (C1H70_06190, A0A2N7UL17)
  D-glyceraldehyde 3-phosphate = dihydroxyacetone phosphate [RHEA:18585]
Member: phosphoenolpyruvate carboxykinase (ATP) (EC 4.1.1.49). Genes: pckA (C1H70_14950, A0A2N7UCA9)
  oxaloacetate + ATP = phosphoenolpyruvate + ADP + CO2 [RHEA:18617]

Pathway: gluconeogenesis (carbohydrate biosynthesis) in Halomonas urumqiensis.
